Pathway: RNA degradation - Elizabethkingia bruuniana
KEGG pathway egm03018
Organism: Elizabethkingia bruuniana (Prokaryotes > Bacteria > Bacteroidota > Elizabethkingia)
The steps and any description are KEGG's general ones. This genome's genes are matched to them by orthology.
Class: Genetic Information Processing > Folding, sorting and degradation

Genes:
  eno (AYC65_19480): enolase [K01689; EC 4.2.1.11]
  AYC65_03130: polyribonucleotide nucleotidyltransferase [K00962; EC 2.7.7.8]
  AYC65_02660: DEAD/DEAH box helicase [K11927; EC 5.6.2.7]
  AYC65_08320: DEAD/DEAH box helicase [K11927; EC 5.6.2.7]
  AYC65_10170: DEAD/DEAH box helicase [K11927; EC 5.6.2.7]
  AYC65_17470: ribonuclease R [K12573; EC 3.1.13.1]
  AYC65_10130: DEAD/DEAH box helicase [K05592; EC 5.6.2.7]
  AYC65_15090: recombinase RecQ [K03654; EC 5.6.2.4]
  AYC65_05035: ATP-dependent DNA helicase RecQ [K03654; EC 5.6.2.4]
  AYC65_16280: transcription termination factor Rho [K03628]
  AYC65_10370: ribonuclease Y [K18682; EC 3.1.-.-]
  AYC65_13860: 6-phosphofructokinase [K00850; EC 2.7.1.11]
  AYC65_13630: molecular chaperone DnaK [K04043]
  groEL (AYC65_14665): molecular chaperone GroEL [K04077; EC 5.6.1.7]
  AYC65_13635: polyphosphate kinase [K00937; EC 2.7.4.1]
  AYC65_11155: tRNA nucleotidyltransferase [K00970; EC 2.7.7.19]
